Organism: Mus musculus (translated from human by orthology)
Evidence: text mining, prediction, high-throughput screens or automatic expansion of pathway diagrams; not curated as such by hand

Text-mined or predicted regulation:
- Transcription factors without a cited paper, each regulates transcription of [this gene product]: Ctcf, E2f4, Ets1, Fos, Prdm14, Stat1 [PAZAR, DoRothEA confidence D]; Elf1, Gabpa [ENCODE-proximal]; Zbtb11 [ReMap, DoRothEA confidence D]

Target: Las1l
Identifier: A2BE28
Protein name: Ribosomal biogenesis protein LAS1L